Organism: Homo sapiens
Evidence: text mining, prediction, high-throughput screens or automatic expansion of pathway diagrams; not curated as such by hand

Text-mined or predicted regulation:
- Transcription factors without a cited paper, each regulates transcription of [this gene product]: CTCF, EGR1, TFAP2C [PAZAR, DoRothEA confidence D]; HNF4A [HOCOMOCO, JASPAR, PAZAR, DoRothEA confidence C]

Intercellular roles and location: intracellular, plasma membrane

Target: BAIAP2L2
Identifier: Q6UXY1
Protein name: BAR/IMD domain-containing adapter protein 2-like 2